Organism: Spirodela polyrhiza
Source: MapMan bin assignment (PLAZA 5.0)

NC2 regulator heterodimer (3):
Spipo0G0151600, Spipo17G0036600, Spipo6G0012800

Factor (1):
Spipo30G0003600

MapMan bin: RNA biosynthesis > RNA polymerase II-dependent transcription > transcription initiation > TATA box-binding protein (TBP) regulation
Identifier: 15.3.3.6
Parent bin: RNA biosynthesis > RNA polymerase II-dependent transcription > transcription initiation
Child terms with annotated genes: RNA biosynthesis > RNA polymerase II-dependent transcription > transcription initiation > TATA box-binding protein (TBP) regulation > NC2 regulator heterodimer (3); RNA biosynthesis > RNA polymerase II-dependent transcription > transcription initiation > TATA box-binding protein (TBP) regulation > TBP-associated factor (MOT1) (1)
